# Aminoacyl-tRNA biosynthesis - Deinococcus wulumuqiensis
KEGG pathway dwu00970
Organism: Deinococcus wulumuqiensis (Prokaryotes > Bacteria > Deinococcota > Deinococcus)
Projected from a reference pathway through KEGG orthologs, so not all of it need apply to this organism.
Class: Genetic Information Processing > Translation

Reactions
* L-Asparaginyl-tRNA(Asn) => L-Aspartyl-tRNA(Asn). L-Asparaginyl-tRNA(Asn) + L-Glutamate + Orthophosphate + ADP <=> L-Aspartyl-tRNA(Asn) + L-Glutamine + ATP + H2O (R04212, EC 6.3.5.6). Catalysed by aspartyl-tRNA(Asn)/glutamyl-tRNA(Gln) amidotransferase subunit A: DVJ83_02100; aspartyl-tRNA(Asn)/glutamyl-tRNA(Gln) amidotransferase subunit B: DVJ83_10595; aspartyl-tRNA(Asn)/glutamyl-tRNA(Gln) amidotransferase subunit C: DVJ83_04860.
* Glutaminyl-tRNA => L-Glutamyl-tRNA(Gln). Glutaminyl-tRNA + L-Glutamate + Orthophosphate + ADP <=> L-Glutamyl-tRNA(Gln) + L-Glutamine + ATP + H2O (R03905, EC 6.3.5.7). Catalysed by aspartyl-tRNA(Asn)/glutamyl-tRNA(Gln) amidotransferase subunit A: DVJ83_02100; aspartyl-tRNA(Asn)/glutamyl-tRNA(Gln) amidotransferase subunit B: DVJ83_10595; aspartyl-tRNA(Asn)/glutamyl-tRNA(Gln) amidotransferase subunit C: DVJ83_04860.
* L-Glutamate => L-Glutamyl-tRNA(Glu). tRNA(Glu) + L-Glutamate + ATP <=> L-Glutamyl-tRNA(Glu) + Diphosphate + AMP (R05578, EC 6.1.1.17). Catalysed by glutamyl-tRNA synthetase: DVJ83_00200, DVJ83_05955.

Other genes on the map
* DVJ83_02565: tRNA-Ala [K14218]
* DVJ83_08480: tRNA-Ala [K14218]
* DVJ83_12610: tRNA-Ala [K14218]
* DVJ83_00405: tRNA-Arg [K14219]
* DVJ83_08710: tRNA-Arg [K14219]
* DVJ83_11495: tRNA-Arg [K14219]
* DVJ83_12120: tRNA-Arg [K14219]
* DVJ83_01080: tRNA-Asn [K14220]
* DVJ83_11190: tRNA-Asp [K14221]
* DVJ83_12405: tRNA-Asp [K14221]
* DVJ83_08415: tRNA-Cys [K14222]
* DVJ83_01500: tRNA-Gln [K14223]
* DVJ83_11410: tRNA-Gln [K14223]
* DVJ83_10450: tRNA-Glu [K14224]
* DVJ83_01115: tRNA-Gly [K14225]
* DVJ83_08025: tRNA-Gly [K14225]
* DVJ83_08930: tRNA-Gly [K14225]
* DVJ83_10705: tRNA-Gly [K14225]
* DVJ83_12420: tRNA-Gly [K14225]
* DVJ83_06680: tRNA-His [K14226]
* DVJ83_06920: tRNA-Ile [K14227]
* DVJ83_00820: tRNA-Leu [K14228]
* DVJ83_04725: tRNA-Leu [K14228]
* DVJ83_06685: tRNA-Leu [K14228]
* DVJ83_07030: tRNA-Leu [K14228]
* DVJ83_12850: tRNA-Leu [K14228]
* DVJ83_01275: tRNA-Lys [K14229]
* DVJ83_11330: tRNA-Lys [K14229]
* DVJ83_00265: tRNA-Met [K14230]
* DVJ83_05730: tRNA-Met [K14230]
* DVJ83_14110: tRNA-Met [K14230]
* DVJ83_11185: tRNA-Phe [K14231]
* DVJ83_00390: tRNA-Pro [K14232]
* DVJ83_05520: tRNA-Pro [K14232]
* DVJ83_08020: tRNA-Pro [K14232]
* DVJ83_00410: tRNA-Ser [K14233]
* DVJ83_00415: tRNA-Ser [K14233]
* DVJ83_01220: tRNA-Ser [K14233]
* DVJ83_08240: tRNA-Ser [K14233]
* DVJ83_01105: tRNA-Thr [K14234]
* DVJ83_01120: tRNA-Thr [K14234]
* DVJ83_03685: tRNA-Thr [K14234]
* DVJ83_09855: tRNA-Trp [K14235]
* DVJ83_01110: tRNA-Tyr [K14236]
* DVJ83_00260: tRNA-Val [K14237]
* DVJ83_08410: tRNA-Val [K14237]
* DVJ83_08475: tRNA-Val [K14237]
